Tetrahydrofolate interconversion in Mucor saturninus

Class: One-carbon metabolism. Proteins placed by automatic annotation (unreviewed entries).

Member: glycine hydroxymethyltransferase (EC 2.1.2.1). Genes: INT47_007653 (A0A8H7QPF9), INT47_002024 (A0A8H7QZN4)
  (6R)-5,10-methylene-5,6,7,8-tetrahydrofolate + glycine + H2O = (6S)-5,6,7,8-tetrahydrofolate + L-serine [RHEA:15481]
Other members. Genes: INT47_001370 (A0A8H7QXX6), INT47_007791 (A0A8H7REC5), INT47_001196 (A0A8H7RPK2), INT47_009568 (A0A8H7UVU7)
